Pathway: Ribosome - Yoonia rhodophyticola
KEGG pathway yrh03010
Organism: Yoonia rhodophyticola (Prokaryotes > Bacteria > Alphaproteobacteria > Yoonia)
The steps and any description are KEGG's general ones. This genome's genes are matched to them by orthology.
Only part of this genome's gene assignments is listed here.
Class: Genetic Information Processing > Translation

Genes
* rplA (AABB31_01995): large subunit ribosomal protein L1 [K02863]
* rplJ (AABB31_01980): large subunit ribosomal protein L10 [K02864]
* rplK (AABB31_02000): large subunit ribosomal protein L11 [K02867]
* rplN (AABB31_02605): large subunit ribosomal protein L14 [K02874]
* rplO (AABB31_02555): large subunit ribosomal protein L15 [K02876]
* rplP (AABB31_01850): large subunit ribosomal protein L16 [K02878]
* rplQ (AABB31_02525): large subunit ribosomal protein L17 [K02879]
* rplR (AABB31_02575): large subunit ribosomal protein L18 [K02881]
* rplB (AABB31_01870): large subunit ribosomal protein L2 [K02886]
* rplT (AABB31_07495): large subunit ribosomal protein L20 [K02887]
* rplV (AABB31_01860): large subunit ribosomal protein L22 [K02890]
* rplX (AABB31_02600): large subunit ribosomal protein L24 [K02895]
* rpmA (AABB31_15065): large subunit ribosomal protein L27 [K02899]
* rpmB (AABB31_18855): large subunit ribosomal protein L28 [K02902]
* rpmC (AABB31_02615): large subunit ribosomal protein L29 [K02904]
* rplC (AABB31_01920): large subunit ribosomal protein L3 [K02906]
* rpmD (AABB31_02565): large subunit ribosomal protein L30 [K02907]
* rpmE (AABB31_20170): large subunit ribosomal protein L31 [K02909]
* rpmF (AABB31_14740): large subunit ribosomal protein L32 [K02911]
* rpmG (AABB31_18565): large subunit ribosomal protein L33 [K02913]
* rpmH (AABB31_02385): large subunit ribosomal protein L34 [K02914]
* rpmI (AABB31_07490): large subunit ribosomal protein L35 [K02916]
* ykgO (AABB31_05655): large subunit ribosomal protein L36 [K02919]
* rplE (AABB31_02595): large subunit ribosomal protein L5 [K02931]
* rplL (AABB31_01975): large subunit ribosomal protein L7/L12 [K02935]
* rplI (AABB31_13300): large subunit ribosomal protein L9 [K02939]
* rpsA (AABB31_19360): small subunit ribosomal protein S1 [K02945]
* rpsK (AABB31_02535): small subunit ribosomal protein S11 [K02948]
* rpsL (AABB31_01950): small subunit ribosomal protein S12 [K02950]
* rpsM (AABB31_02540): small subunit ribosomal protein S13 [K02952]
* rpsN (AABB31_02590): small subunit ribosomal protein S14 [K02954]
* rpsO (AABB31_06615): small subunit ribosomal protein S15 [K02956]
* rpsP (AABB31_20140): small subunit ribosomal protein S16 [K02959]
* rpsQ (AABB31_02610): small subunit ribosomal protein S17 [K02961]
* rpsR (AABB31_13305): small subunit ribosomal protein S18 [K02963]
* rpsS (AABB31_01865): small subunit ribosomal protein S19 [K02965]
* rpsB (AABB31_14245): small subunit ribosomal protein S2 [K02967]
* rpsU (AABB31_06795): small subunit ribosomal protein S21 [K02970]
* rpsC (AABB31_01855): small subunit ribosomal protein S3 [K02982]
* rpsD (AABB31_19195): small subunit ribosomal protein S4 [K02986]
* rpsE (AABB31_02570): small subunit ribosomal protein S5 [K02988]
* rpsF (AABB31_13310): small subunit ribosomal protein S6 [K02990]
* rpsG (AABB31_01945): small subunit ribosomal protein S7 [K02992]
* rpsH (AABB31_02585): small subunit ribosomal protein S8 [K02994]
* rpsI (AABB31_15185): small subunit ribosomal protein S9 [K02996]
